MapMan bin: Chromatin organisation > DNA methylation > RNA-directed DNA methylation (RdDM) pathway > regulatory protein (IDN/IDP)
Species: Saccharum spontaneum
Database: MapMan bin assignment (PLAZA 5.0)
Identifier: 12.5.1.4
Parent bin: Chromatin organisation > DNA methylation > RNA-directed DNA methylation (RdDM) pathway

Genes assigned to this bin (25):
- Sspon.03G0010610-2P
- Sspon.03G0010610-1P
- Sspon.06G0011220-3D
- Sspon.06G0009320-1A
- Sspon.03G0010610-3D
- Sspon.03G0019380-2B
- Sspon.06G0009320-3D
- Sspon.01G0022860-1P
- Sspon.03G0019380-1A
- Sspon.01G0022860-2B
- Sspon.06G0009320-1P
- Sspon.03G0020410-3C
- Sspon.01G0022860-4D
- Sspon.03G0010610-2B
- Sspon.03G0010610-1A
- Sspon.03G0020410-4D
- Sspon.03G0035550-2C
- Sspon.07G0012730-1A
- Sspon.03G0020410-1A
- Sspon.06G0034100-1D
- Sspon.03G0010610-1T
- Sspon.01G0022860-3C
- Sspon.01G0022860-1A
- Sspon.06G0009340-1A
- Sspon.03G0020410-2B
